DNA damage response > base excision repair (BER)
Aegilops tauschii, MapMan bin assignment (PLAZA 5.0)

Identifier: 14.5
Parent bin: DNA damage response
Child terms with annotated genes: DNA damage response > base excision repair (BER) > formamidopyrimidine-DNA glycosylase (FPG1) (1); DNA damage response > base excision repair (BER) > apurinic/apyrimidinic (AP) endonuclease activities (4); DNA damage response > base excision repair (BER) > bifunctional glycosylase-lyase and endonuclease (NTH) (1); DNA damage response > base excision repair (BER) > oxoguanine DNA glycosylase (OGG1) (1); DNA damage response > base excision repair (BER) > methyladenine-DNA glycosylase (MAG) (1); DNA damage response > base excision repair (BER) > bifunctional DNA glycosylase/lyase (ROS1) (1); DNA damage response > base excision repair (BER) > DNA ligase (LIG1) (1); DNA damage response > base excision repair (BER) > DNA phosphatase (ZDP) (1); DNA damage response > base excision repair (BER) > DNA repair protein (XRCC1) (1); DNA damage response > base excision repair (BER) > flap structure-specific endonuclease (FEN1) (2); DNA damage response > base excision repair (BER) > uracil repair DNA glycosylase (UNG) (1)

DNA damage response > base excision repair (BER) > formamidopyrimidine-DNA glycosylase (FPG1) (1):
- AET2Gv20040400

DNA damage response > base excision repair (BER) > apurinic/apyrimidinic (AP) endonuclease activities (4):
AET3Gv20751000 AET3Gv20751100 AET4Gv20183700 AET5Gv20752100

DNA damage response > base excision repair (BER) > bifunctional glycosylase-lyase and endonuclease (NTH) (1):
AET4Gv20170900

DNA damage response > base excision repair (BER) > oxoguanine DNA glycosylase (OGG1) (1):
AET3Gv20166100

DNA damage response > base excision repair (BER) > methyladenine-DNA glycosylase (MAG) (1):
- AET6Gv20794400

DNA damage response > base excision repair (BER) > bifunctional DNA glycosylase/lyase (ROS1) (1):
AET1Gv20667600

DNA damage response > base excision repair (BER) > DNA ligase (LIG1) (1):
- AET1Gv20452600

DNA damage response > base excision repair (BER) > DNA phosphatase (ZDP) (1):
- AET3Gv20667700

DNA damage response > base excision repair (BER) > DNA repair protein (XRCC1) (1):
- AET7Gv20230300

DNA damage response > base excision repair (BER) > flap structure-specific endonuclease (FEN1) (2):
AET5Gv21145400, AET1Gv20871000

DNA damage response > base excision repair (BER) > uracil repair DNA glycosylase (UNG) (1):
AET2Gv21206800
